Organism: Phascolarctobacterium succinatutens YIT 12067. Proteins placed by automatic annotation (unreviewed entries).

Member: glutathione gamma-glutamate hydrolase (EC 3.4.19.13); gamma-glutamyltransferase (EC 2.3.2.2). Genes: HMPREF9443_00785 (E8LD61)
  glutathione + H2O = L-cysteinylglycine + L-glutamate [RHEA:28807]
  an S-substituted glutathione + H2O = an S-substituted L-cysteinylglycine + L-glutamate [RHEA:59468]
  an N-terminal (5-L-glutamyl)-[peptide] + an alpha-amino acid = 5-L-glutamyl amino acid + an N-terminal L-alpha-aminoacyl-[peptide] [RHEA:23904]

Pathway: glutathione metabolism (sulfur metabolism) in Phascolarctobacterium succinatutens YIT 12067.
